Organism: Helianthus annuus
Source: MapMan bin assignment (PLAZA 5.0)

TREX/THO trafficking complex (28):
HanXRQChr01g0020751, HanXRQChr02g0039511, HanXRQChr02g0048711, HanXRQChr03g0083441, HanXRQChr06g0175781, HanXRQChr07g0195971, HanXRQChr07g0195981, HanXRQChr08g0225031, HanXRQChr08g0227521, HanXRQChr08g0229401, HanXRQChr08g0232911, HanXRQChr09g0239521, HanXRQChr09g0242351, HanXRQChr10g0319491, HanXRQChr11g0353631, HanXRQChr12g0361531, HanXRQChr12g0365801, HanXRQChr12g0381871, HanXRQChr13g0415351, HanXRQChr14g0444691, HanXRQChr14g0453431, HanXRQChr14g0454021, HanXRQChr14g0458301, HanXRQChr15g0483181, HanXRQChr16g0500441,
HanXRQChr16g0510851, HanXRQChr16g0526491, HanXRQChr17g0565571

TREX-2 trafficking complex (9):
HanXRQChr01g0009251, HanXRQChr01g0009261, HanXRQChr02g0037231, HanXRQChr04g0096001, HanXRQChr04g0101361, HanXRQChr09g0251551, HanXRQChr13g0392961, HanXRQChr15g0496771, HanXRQChr16g0517241

Remodeling (6):
HanXRQChr17g0555631, HanXRQChr14g0461351, HanXRQChr16g0517961, HanXRQChr08g0208421, HanXRQChr14g0460531, HanXRQChr11g0350701

MapMan bin: RNA processing > messenger ribonucleoparticle (mRNP) export
Identifier: 16.10
Parent bin: RNA processing
Child terms with annotated genes: RNA processing > messenger ribonucleoparticle (mRNP) export > TREX/THO mRNP trafficking complex (28); RNA processing > messenger ribonucleoparticle (mRNP) export > TREX-2 mRNP trafficking complex (9); RNA processing > messenger ribonucleoparticle (mRNP) export > mRNP remodeling (6)
